# Biosynthesis of various plant secondary metabolites - Allochromatium vinosum
KEGG pathway alv00999
Organism: Allochromatium vinosum (Prokaryotes > Bacteria > other Gammaproteobacteria > Allochromatium)
Projected from a reference pathway through KEGG orthologs, so not all of it need apply to this organism.
Class: Metabolism > Biosynthesis of other secondary metabolites

Reactions:
L-Methionine => S-Adenosyl-L-methionine. Orthophosphate + Diphosphate + S-Adenosyl-L-methionine <=> ATP + L-Methionine + H2O (R00177, EC 2.5.1.6). Catalysed by S-adenosylmethionine synthetase: Alvin_0318.
cis-beta-D-Glucosyl-2-hydroxycinnamate => cis-2-Hydroxycinnamate. cis-beta-D-Glucosyl-2-hydroxycinnamate + H2O <=> cis-2-Hydroxycinnamate + D-Glucose (R04998, EC 3.2.1.21). Catalysed by beta-glucosidase: Alvin_0615.
3-Dehydroshikimate => 3,5-Dehydroshikimate. 3-Dehydroshikimate + NADP+ <=> 3,5-Dehydroshikimate + NADPH + H+ (R12885, EC 1.1.1.25). Catalysed by shikimate dehydrogenase: Alvin_3065.
